# Two-component system - Solicola gregarius
KEGG pathway sgrg02020
Organism: Solicola gregarius (Prokaryotes > Bacteria > Actinomycetota > Solicola)
Genes are placed on KEGG's reference pathway by orthology. The organism may not use every step.
Class: Environmental Information Processing > Signal transduction

Interactions and regulation (reference wiring, genes placed by orthology)
  Orthophosphate is linked to L0C25_07210 [senX3] (relation type not given).
  L0C25_07210 [senX3] activates L0C25_07205 [regX3] by phosphorylation.
  L0C25_07205 [regX3] induces expression of pstS and L0C25_07210 [senX3].
  Potassium cation activates L0C25_18940 [kdpD].
  L0C25_18940 [kdpD] activates L0C25_18935 [kdpE] by phosphorylation.
  L0C25_18935 [kdpE] induces expression of kdpA, kdpB and kdpC.
  L0C25_01430 [desK]/L0C25_05210 [desK] activates L0C25_01425 [desR]/L0C25_05215 [desR]/L0C25_07620 [desR] by phosphorylation.
  L0C25_08775 [mprB] activates L0C25_08770 [mprA] by phosphorylation.
  L0C25_08770 [mprA] induces expression of L0C25_08780 [pepD].
  L0C25_17905 [glnD] activates L0C25_17900 [glnB].
  L0C25_10515 [vanSAc] activates L0C25_10510 [vanRAc] by phosphorylation.
  L0C25_10510 [vanRAc] induces expression of L0C25_10505 [vanY] and L0C25_01175 [vanW].

Genes
  L0C25_19010: alkaline phosphatase D family protein [K01113; EC 3.1.3.1]
  L0C25_21165: alkaline phosphatase D family protein [K01113; EC 3.1.3.1]
  L0C25_07210: ATP-binding protein [K07768; EC 2.7.13.3]
  L0C25_07205: response regulator transcription factor [K07776]
  pstS (L0C25_13760): phosphate ABC transporter substrate-binding protein PstS [K02040]
  L0C25_18940: DUF4118 domain-containing protein [K07646; EC 2.7.13.3]
  L0C25_18935: response regulator [K07667]
  kdpA (L0C25_18955): potassium-transporting ATPase subunit KdpA [K01546]
  kdpB (L0C25_18950): potassium-transporting ATPase subunit KdpB [K01547; EC 7.2.2.6]
  kdpC (L0C25_18945): potassium-transporting ATPase subunit KdpC [K01548]
  L0C25_12220: tripartite tricarboxylate transporter permease [K07793]
  L0C25_19220: tripartite tricarboxylate transporter permease [K07793]
  L0C25_12215: tripartite tricarboxylate transporter substrate binding protein [K07795]
  L0C25_19210: tripartite tricarboxylate transporter substrate binding protein [K07795]
  L0C25_20710: COX15/CtaA family protein [K02259; EC 1.17.99.9]
  L0C25_08775: HAMP domain-containing histidine kinase [K07653; EC 2.7.13.3]
  L0C25_08770: response regulator transcription factor [K07669]
  L0C25_08780: trypsin-like peptidase domain-containing protein [K08372; EC 3.4.21.-]
  mtrB (L0C25_16030): MtrAB system histidine kinase MtrB [K07654; EC 2.7.13.3]
  dnaA (L0C25_09935): chromosomal replication initiator protein DnaA [K02313]
  L0C25_10515: HAMP domain-containing histidine kinase [K18351; EC 2.7.13.3]
  L0C25_10510: response regulator transcription factor [K18352]
  L0C25_10505: M15 family metallopeptidase [K07260; EC 3.4.17.14]
  L0C25_01175: VanW family protein [K18346]
  L0C25_03535: CoA ester lyase [K01644; EC 4.1.3.34]
  L0C25_02805: NADP-dependent malic enzyme [K00027; EC 1.1.1.38]
  L0C25_16355: NAD-dependent malic enzyme [K00027; EC 1.1.1.38]
  L0C25_11780: nitrate reductase subunit alpha [K00370; EC 1.7.5.1, 1.7.99.-]
  narH (L0C25_11785): nitrate reductase subunit beta [K00371; EC 1.7.5.1, 1.7.99.-]
  narI (L0C25_11795): respiratory nitrate reductase subunit gamma [K00374; EC 1.7.5.1, 1.7.99.-]
  narJ (L0C25_11790): nitrate reductase molybdenum cofactor assembly chaperone [K00373]
  L0C25_10265: sensor histidine kinase [K07675; EC 2.7.13.3]
  L0C25_01430: sensor histidine kinase [K07778; EC 2.7.13.3]
  L0C25_05210: histidine kinase [K07778; EC 2.7.13.3]
  L0C25_01425: response regulator transcription factor [K07693]
  L0C25_05215: response regulator transcription factor [K07693]
  L0C25_07620: response regulator transcription factor [K07693]
  L0C25_04350: FeoB-associated Cys-rich membrane protein [K02651]
  L0C25_16185: hypothetical protein [K02651]
  L0C25_20880: hypothetical protein [K02651]
  tadA (L0C25_04365): Flp pilus assembly complex ATPase component TadA [K02283; EC 7.4.2.8]
  L0C25_12440: TadA family conjugal transfer-associated ATPase [K02283; EC 7.4.2.8]
  tadA (L0C25_16170): Flp pilus assembly complex ATPase component TadA [K02283; EC 7.4.2.8]
  tadA (L0C25_20865): Flp pilus assembly complex ATPase component TadA [K02283; EC 7.4.2.8]
  L0C25_04360: hypothetical protein [K12510]
  L0C25_12445: type II secretion system F family protein [K12510]
  L0C25_16175: type II secretion system F family protein [K12510]
  L0C25_20870: type II secretion system F family protein [K12510]
  L0C25_04355: type II secretion system F family protein [K12511]
  L0C25_12450: type II secretion system F family protein [K12511]
  L0C25_16180: type II secretion system F family protein [K12511]
  L0C25_20875: type II secretion system F family protein [K12511]
  L0C25_17905: [protein-PII] uridylyltransferase [K00990; EC 2.7.7.59]
  L0C25_17900: P-II family nitrogen regulator [K04751]
  L0C25_00310: glutamine synthetase family protein [K01915; EC 6.3.1.2]
  L0C25_09670: glutamine synthetase family protein [K01915; EC 6.3.1.2]
  L0C25_20675: glutamine synthetase family protein [K01915; EC 6.3.1.2]
  glnA (L0C25_23600): type I glutamate--ammonia ligase [K01915; EC 6.3.1.2]
  L0C25_02310: acetyl-CoA C-acetyltransferase [K00626; EC 2.3.1.9]
  L0C25_08945: acetyl-CoA C-acetyltransferase [K00626; EC 2.3.1.9]
  L0C25_17165: acetyl-CoA C-acetyltransferase [K00626; EC 2.3.1.9]
  L0C25_20455: acetyl-CoA C-acetyltransferase [K00626; EC 2.3.1.9]
  L0C25_03910: TRAP transporter substrate-binding protein [K11688]
  L0C25_05980: DctP family TRAP transporter solute-binding subunit [K11688]
  L0C25_03900: TRAP transporter small permease [K11689]
  L0C25_05990: TRAP transporter small permease [K11689]
  L0C25_03905: TRAP transporter large permease [K11690]
  L0C25_05985: TRAP transporter large permease [K11690]
  L0C25_12040: Crp/Fnr family transcriptional regulator [K10914]
  glsA (L0C25_06240): glutaminase A [K01425; EC 3.5.1.2]
  L0C25_17785: cytochrome ubiquinol oxidase subunit I [K00425; EC 7.1.1.7]
  cydB (L0C25_17790): cytochrome d ubiquinol oxidase subunit II [K00426; EC 7.1.1.7]
  L0C25_08760: low molecular weight phosphotyrosine protein phosphatase [K25307; EC 3.1.3.48]
  L0C25_09285: glycoside hydrolase family 9 protein [K01179; EC 3.2.1.4]
